Pathway: Protein export - Burkholderia vietnamiensis G4
KEGG pathway bvi03060
Organism: Burkholderia vietnamiensis G4 (Prokaryotes > Bacteria > Betaproteobacteria > Burkholderia)
The steps and any description are KEGG's general ones. This genome's genes are matched to them by orthology.
Class: Genetic Information Processing > Folding, sorting and degradation

Genes:
Bcep1808_0350: protein translocase subunit secY/sec61 alpha [K03076]
Bcep1808_0316: protein translocase subunit secE/sec61 gamma [K03073]
Bcep1808_2335: protein translocase subunit secG [K03075]
Bcep1808_0681: protein-export membrane protein SecD [K03072]
Bcep1808_0680: protein translocase subunit secF [K03074]
Bcep1808_0682: protein translocase subunit yajC [K03210]
Bcep1808_3310: protein translocase subunit yidC [K03217]
Bcep1808_0544: protein translocase subunit secA [K03070; EC 7.4.2.8]
Bcep1808_2954: protein translocase subunit secB [K03071]
Bcep1808_0566: signal recognition particle subunit FFH/SRP54 (srp54) [K03106; EC 3.6.5.4]
ffs (Bcep1808_R0048): SRP RNA; RNA component of signal recognition particle [K01983]
Bcep1808_2914: signal recognition particle-docking protein FtsY [K03110]
Bcep1808_4680: arsenite efflux ATP-binding protein ArsA [K01551; EC 7.3.2.7, 7.3.-.-]
Bcep1808_0415: twin-arginine translocation protein, TatA/E family subunit [K03116]
Bcep1808_0416: twin-arginine translocation protein, TatB subunit [K03117]
Bcep1808_0417: Sec-independent protein translocase TatC [K03118]
Bcep1808_6971: signal peptidase I. Serine peptidase, MEROPS family S26A [K03100; EC 3.4.21.89]
Bcep1808_1052: signal peptidase I, Serine peptidase, MEROPS family S26A [K03100; EC 3.4.21.89]
Bcep1808_2591: signal peptidase II, Aspartic peptidase, MEROPS family A08 [K03101; EC 3.4.23.36]
